Unassigned in Lactobacillus mali KCTC 3596 DSM 20444
Subsystem of AGORA2 Lactobacillus mali KCTC 3596 DSM 20444, a genome-scale metabolic model of Lactobacillus mali KCTC 3596 DSM 20444, version 2.01. It holds 3 reactions and 2 genes.
Reactions are grouped by the subsystem they have in other AGORA2 strains.

1. ATP:(R)-Glycerate 3-Phosphotransferase Ec:2.7.1.31 (r0339)
   ATP + D-glycerate -> 3-Phospho-D-glycerate + ADP + H+  (cytoplasm)
   Genes: FD00_RS01130

2. Isocitrate:NADP+ Oxidoreductase (Decarboxylating) Ec:1.1.1.42 (r0422)
   Isocitrate + NADP+ <-> oxalatosuccinate(3-) + H+ + NADPH  (cytoplasm)
   Genes: FD00_RS03800

3. Oxalosuccinate:NADP+ Oxidoreductase (Decarboxylating) Ec:1.1.1.42 (r0082)
   oxalatosuccinate(3-) + H+ -> 2-Oxoglutarate + CO2  (cytoplasm)
   Genes: FD00_RS03800